L-cysteine biosynthesis in Campylobacter hyointestinalis subsp. hyointestinalis

Class: Amino-acid biosynthesis. Proteins placed by automatic annotation (unreviewed entries).

Sub-pathway: L-cysteine from L-serine
Step 2 of 2: cysteine synthase (EC 2.5.1.47). Genes: cysK (ERS686654_00385, A0A9W5EQY9)
  O-acetyl-L-serine + hydrogen sulfide = L-cysteine + acetate [RHEA:14829]
